Organism: Allofrancisella guangzhouensis. Proteins placed by automatic annotation (unreviewed entries).

Sub-pathway: isopentenyl diphosphate from 1-deoxy-D-xylulose 5-phosphate
Step 1 of 6: 1-deoxy-D-xylulose-5-phosphate reductoisomerase (EC 1.1.1.267). Genes: dxr (SD28_03355, A0A0A8E7G6)
  2-C-methyl-D-erythritol 4-phosphate + NADP(+) = 1-deoxy-D-xylulose 5-phosphate + NADPH + H(+) [RHEA:13717]
Step 3 of 6: 4-(cytidine 5'-diphospho)-2-C-methyl-D-erythritol kinase (EC 2.7.1.148). Genes: ispE (SD28_01435, A0A0A8E480)
  4-CDP-2-C-methyl-D-erythritol + ATP = 4-CDP-2-C-methyl-D-erythritol 2-phosphate + ADP + H(+) [RHEA:18437]
Step 4 of 6: 2-C-methyl-D-erythritol 2,4-cyclodiphosphate synthase (EC 4.6.1.12). Genes: ispF (SD28_03645, A0A0A8E4A4)
  4-CDP-2-C-methyl-D-erythritol 2-phosphate = 2-C-methyl-D-erythritol 2,4-cyclic diphosphate + CMP [RHEA:23864]
Step 5 of 6: (E)-4-hydroxy-3-methylbut-2-enyl-diphosphate synthase (flavodoxin) (EC 1.17.7.3). Genes: ispG (SD28_05685, A0A0A8E590)
  (2E)-4-hydroxy-3-methylbut-2-enyl diphosphate + oxidized [flavodoxin] + H2O + 2 H(+) = 2-C-methyl-D-erythritol 2,4-cyclic diphosphate + reduced [flavodoxin] [RHEA:43604]
Step 6 of 6: 4-hydroxy-3-methylbut-2-enyl diphosphate reductase (EC 1.17.7.4). Genes: ispH (SD28_00225, A0A0A8E3K9)
  dimethylallyl diphosphate + 2 oxidized [2Fe-2S]-[ferredoxin] + H2O = (2E)-4-hydroxy-3-methylbut-2-enyl diphosphate + 2 reduced [2Fe-2S]-[ferredoxin] + 2 H(+) [RHEA:24825]
  isopentenyl diphosphate + 2 oxidized [2Fe-2S]-[ferredoxin] + H2O = (2E)-4-hydroxy-3-methylbut-2-enyl diphosphate + 2 reduced [2Fe-2S]-[ferredoxin] + 2 H(+) [RHEA:24488]

Pathway: isopentenyl diphosphate biosynthesis via DXP pathway (isoprenoid biosynthesis) in Allofrancisella guangzhouensis.
